Organism: Chrysolophus pictus. Proteins placed by automatic annotation (unreviewed entries).

Sub-pathway: isocitrate from oxaloacetate
Step 1 of 2: citrate synthase (unknown stereospecificity) (EC 2.3.3.16); citrate (Si)-synthase (EC 2.3.3.1). Genes: ENSCPIG00010013412.1 (A0A8C3M1W8)
  oxaloacetate + acetyl-CoA + H2O = citrate + CoA + H(+) [RHEA:16845]
Step 2 of 2: aconitate hydratase (EC 4.2.1.3). Genes: ENSCPIG00010000158.1 (A0A8C3KSD9)
  citrate = D-threo-isocitrate [RHEA:10336]

Sub-pathway: succinate from succinyl-CoA (ligase route)
Step 1 of 1: succinate--CoA ligase (ADP-forming) (EC 6.2.1.5). Genes: SUCLA2 (A0A8C3LAX4)
  succinate + ATP + CoA = succinyl-CoA + ADP + phosphate [RHEA:17661]
Step 1 of 1: succinate--CoA ligase (ADP-forming) (EC 6.2.1.5); succinate--CoA ligase (GDP-forming) (EC 6.2.1.4). Genes: SUCLG1 (A0A8C3M6P0)
  succinate + ATP + CoA = succinyl-CoA + ADP + phosphate [RHEA:17661]
  GTP + succinate + CoA = succinyl-CoA + GDP + phosphate [RHEA:22120]
Step 1 of 1: succinate--CoA ligase (GDP-forming) (EC 6.2.1.4). Genes: SUCLG2 (A0A8C3M107)
  GTP + succinate + CoA = succinyl-CoA + GDP + phosphate [RHEA:22120]

Sub-pathway: fumarate from succinate (eukaryal route)
Step 1 of 1: succinate dehydrogenase (EC 1.3.5.1). Genes: ENSCPIG00010010061.1 (A0A8C3LVH8)
  a quinone + succinate = fumarate + a quinol [RHEA:40523]
  (R)-malate + a quinone = enol-oxaloacetate + a quinol [RHEA:79827]
  (S)-malate + a quinone = enol-oxaloacetate + a quinol [RHEA:79831]
  a ubiquinone + succinate = a ubiquinol + fumarate [RHEA:13713]
Step 1 of 1: succinate dehydrogenase (EC 1.3.5.1). Genes: ENSCPIG00010006896.1 (A0A8C3LDS5)
  a quinone + succinate = fumarate + a quinol [RHEA:40523]
  (S)-malate + a quinone = enol-oxaloacetate + a quinol [RHEA:79831]
  (R)-malate + a quinone = enol-oxaloacetate + a quinol [RHEA:79827]
Step 1 of 1: succinate dehydrogenase (EC 1.3.5.1). Genes: ENSCPIG00010010061.1 (A0A8C3LSC2)
  a quinone + succinate = fumarate + a quinol [RHEA:40523]
  (S)-malate + a quinone = enol-oxaloacetate + a quinol [RHEA:79831]
  (R)-malate + a quinone = enol-oxaloacetate + a quinol [RHEA:79827]
  a ubiquinone + succinate = a ubiquinol + fumarate [RHEA:13713]
Step 1 of 1: succinate dehydrogenase (EC 1.3.5.1). Genes: ENSCPIG00010010061.1 (A0A8C3LVJ8)
  (S)-malate + a quinone = enol-oxaloacetate + a quinol [RHEA:79831]
  (R)-malate + a quinone = enol-oxaloacetate + a quinol [RHEA:79827]
  a ubiquinone + succinate = a ubiquinol + fumarate [RHEA:13713]

Sub-pathway: (S)-malate from fumarate
Step 1 of 1: fumarate hydratase (EC 4.2.1.2). Genes: ENSCPIG00010010098.1 (A0A8C3LQH7)
  (S)-malate = fumarate + H2O [RHEA:12460]

Pathway: tricarboxylic acid cycle (carbohydrate metabolism) in Chrysolophus pictus.
